Amino acid metabolism > degradation > methionine
Pisum sativum, MapMan bin assignment (PLAZA 5.0)

Identifier: 4.2.9
Parent bin: Amino acid metabolism > degradation
Child terms with annotated genes: Amino acid metabolism > degradation > methionine > methionine gamma-lyase (3)

Amino acid metabolism > degradation > methionine > methionine gamma-lyase (3):
Psat5g108800, Psat5g110080, Psat6g052400
